A KEGG organism pathway
Organism: Sinorhizobium kummerowiae (Prokaryotes > Bacteria > Alphaproteobacteria > Sinorhizobium)
Derived from the reference map by orthology, which does not show that the pathway is active here.

## Reaction sequence 1 (genes listed for only part of it)
1. D-Erythrose 4-phosphate <=> 4-Phospho-D-erythronate. Reaction R01825. No gene is listed for this step.
2. 4-Phospho-D-erythronate <=> 2-Oxo-3-hydroxy-4-phosphobutanoate. Reaction R04210. No gene is listed for this step.
3. 2-Oxo-3-hydroxy-4-phosphobutanoate <=> O-Phospho-4-hydroxy-L-threonine. O-Phospho-4-hydroxy-L-threonine + 2-Oxoglutarate <=> 2-Oxo-3-hydroxy-4-phosphobutanoate + L-Glutamate (R05085, EC 2.6.1.52). Catalysed by phosphoserine aminotransferase: PZL22_003034.
4. O-Phospho-4-hydroxy-L-threonine => 2-Amino-3-oxo-4-phosphonooxybutyrate. O-Phospho-4-hydroxy-L-threonine + NAD+ <=> 2-Amino-3-oxo-4-phosphonooxybutyrate + NADH + H+ (R05681, EC 1.1.1.262). Catalysed by 4-hydroxythreonine-4-phosphate dehydrogenase: pdxA (PZL22_004768), PZL22_000677.
5. 2-Amino-3-oxo-4-phosphonooxybutyrate => 3-Amino-2-oxopropyl phosphate. 2-Amino-3-oxo-4-phosphonooxybutyrate <=> 3-Amino-2-oxopropyl phosphate + CO2 (R07406, EC 1.1.1.262). Catalysed by 4-hydroxythreonine-4-phosphate dehydrogenase: pdxA, PZL22_000677.
6. 3-Amino-2-oxopropyl phosphate => Pyridoxine phosphate. 3-Amino-2-oxopropyl phosphate + 1-Deoxy-D-xylulose 5-phosphate <=> Pyridoxine phosphate + Orthophosphate + 2 H2O (R05838, EC 2.6.99.2). Catalysed by pyridoxine 5-phosphate synthase: PZL22_002420.
7. Pyridoxine phosphate => Pyridoxal phosphate. Pyridoxine phosphate + Oxygen <=> Hydrogen peroxide + Pyridoxal phosphate (R00278, EC 1.4.3.5). Catalysed by pyridoxamine 5'-phosphate oxidase: pdxH (PZL22_004506).

## Further reactions
  O-Phospho-4-hydroxy-L-threonine => 4-Hydroxy-L-threonine. O-Phospho-4-hydroxy-L-threonine + H2O <=> 4-Hydroxy-L-threonine + Orthophosphate (R05086, EC 4.2.3.1). Catalysed by threonine synthase: thrC (PZL22_004533).
  Pyridoxine <=> Pyridoxal. Pyridoxine + NADP+ <=> Pyridoxal + NADPH + H+ (R01708, EC 1.1.1.65). Catalysed by pyridoxine 4-dehydrogenase: PZL22_004887.
  Pyridoxal => Pyridoxal phosphate. ATP + Pyridoxal <=> ADP + Pyridoxal phosphate (R00174, EC 2.7.1.35). Catalysed by pyridoxine kinase: pdxY (PZL22_003588).
  Pyridoxine <=> Pyridoxal. Pyridoxine + Oxygen <=> Pyridoxal + Hydrogen peroxide (R01711, EC 1.4.3.5). Catalysed by pyridoxamine 5'-phosphate oxidase: pdxH.
  Pyridoxine => Pyridoxine phosphate. ATP + Pyridoxine <=> ADP + Pyridoxine phosphate (R01909, EC 2.7.1.35). Catalysed by pyridoxine kinase: pdxY.
  Pyridoxamine phosphate => Pyridoxal phosphate. Pyridoxamine phosphate + H2O + Oxygen <=> Pyridoxal phosphate + Ammonia + Hydrogen peroxide (R00277, EC 1.4.3.5). Catalysed by pyridoxamine 5'-phosphate oxidase: pdxH.
  Pyridoxamine <=> Pyridoxal. Pyridoxamine + H2O + Oxygen <=> Pyridoxal + Ammonia + Hydrogen peroxide (R01710, EC 1.4.3.5). Catalysed by pyridoxamine 5'-phosphate oxidase: pdxH.
  Pyridoxamine => Pyridoxamine phosphate. ATP + Pyridoxamine <=> ADP + Pyridoxamine phosphate (R02493, EC 2.7.1.35). Catalysed by pyridoxine kinase: pdxY.

The pathway described above: Vitamin B6 metabolism - Sinorhizobium kummerowiae
KEGG pathway skm00750
Class: Metabolism > Metabolism of cofactors and vitamins
